Lysine biosynthesis in Novosphingobium barchaimii LL02
Subsystem of EMBL GEMs Novosphingobium barchaimii LL02, a genome-scale metabolic model of Novosphingobium barchaimii LL02. It holds 3 reactions and 2 genes.
The model file names no subsystems; reactions are grouped by the subsystem or pathway that their identifiers have in BiGG, VMH, KEGG or MetaCyc, so a group may be only a fragment of its pathway.

reaction | equation | compartment | EC | gene rule | PMID
THPAT: L-2,3,4,5-tetrahydrodipicolinate N2-acetyltransferase | Acetyl-CoA + H2O + 2,3,4,5-Tetrahydrodipicolinate → CoA + N-Acetyl-L-2-amino-6-oxopimelate | cytosol | 2.3.1.89 | WP_059153577.1 | -
ADAPAT: E N-acetyl-L,L-diaminopimelate aminotransferase | L-Glutamate + N-Acetyl-L-2-amino-6-oxopimelate ⇌ 2-Oxoglutarate + N6-Acetyl-LL-2,6-diaminoheptanedioate | cytosol | 2.6.1.- | WP_059152017.1 | -
DAPDA: N-acetyl-L,L-diaminopimelate deacetylase | H2O + N6-Acetyl-LL-2,6-diaminoheptanedioate ⇌ LL-2,6-Diaminoheptanedioate + Acetate | cytosol | 3.5.1.47 | - | -